7,8-dihydroneopterin triphosphate biosynthesis in Reinekea blandensis MED297

Class: Cofactor biosynthesis. Proteins placed by automatic annotation (unreviewed entries).

Sub-pathway: 7,8-dihydroneopterin triphosphate from GTP
Step 1 of 1: GTP cyclohydrolase I (EC 3.5.4.16). Genes: folE (MED297_00770, A4BBH4), folE (MED297_09616, A4BK59)
  GTP + H2O = 7,8-dihydroneopterin 3'-triphosphate + formate + H(+) [RHEA:17473]
